Bacterial invasion of epithelial cells - Purpureocillium takamizusanense
KEGG pathway ptkz05100
Organism: Purpureocillium takamizusanense (Eukaryotes > Fungi > Ascomycetes > Sordariomycetes)
Projected from a reference pathway through KEGG orthologs, so not all of it need apply to this organism.
Class: Human Diseases > Infectious disease: bacterial

Interactions and regulation (reference wiring, genes placed by orthology)
Key: -> activation, -| inhibition, => induced expression, =| repressed expression, --- binding, -+- dissociation, ..> indirect effect, -/- lost interaction, ... state change.
cdc42 -> JDV02_010112 [WASL]
JDV02_010112 [WASL] -> ARP2 group (ARP2, ARP3, ARC19, ARC18, arc1, ARC35, JDV02_006284 [ARPC5])

Genes
cdc42 (JDV02_007500): GTPase Cdc42 [K04393]
CED10 (JDV02_010015): Ras-protein ced-10 [K04392]
JDV02_010112: uncharacterized protein [K23612]
ARP2 (JDV02_007258): Arp2/3 complex subunit, actin nucleation center [K17260]
ARP3 (JDV02_005968): Arp2/3 complex subunit, actin nucleation center [K18584]
arc1 (JDV02_007183): ARP2/3 actin-organizing complex subunit Sop2 [K05757]
ARC35 (JDV02_001244): Arp complex subunit [K05758]
ARC18 (JDV02_010497): subunit of the Arp2/3 complex [K05756]
ARC19 (JDV02_008308): Arp complex subunit [K05755]
JDV02_006284: uncharacterized protein [K05754]
CDC10 (JDV02_006058): cell division control protein [K16938]
CHC1 (JDV02_010768): Clathrin heavy chain [K04646]
JDV02_000083: uncharacterized protein [K13728]
RHO1 (JDV02_002575): GTP-binding protein Rho1 [K04513]
